Organism: Mesorhizobium helmanticense. Proteins placed by automatic annotation (unreviewed entries).

Sub-pathway: IMP from hypoxanthine
Step 1 of 1: hypoxanthine phosphoribosyltransferase (EC 2.4.2.8). Genes: hpt (C9427_19565, A0A2T4IT72)
  IMP + diphosphate = hypoxanthine + 5-phospho-alpha-D-ribose 1-diphosphate [RHEA:17973]
  GMP + diphosphate = guanine + 5-phospho-alpha-D-ribose 1-diphosphate [RHEA:25424]

Pathway: IMP biosynthesis via salvage pathway (purine metabolism) in Mesorhizobium helmanticense.
